Vancomycin resistance - Acinetobacter cumulans
KEGG pathway acum01502
Organism: Acinetobacter cumulans (Prokaryotes > Bacteria > other Gammaproteobacteria > Acinetobacter)
The steps and any description are KEGG's general ones. This genome's genes are matched to them by orthology.
Class: Human Diseases > Drug resistance: antimicrobial

Genes:
- C9E88_004890: D-alanine--D-alanine ligase [K01921; EC 6.3.2.4]
- alr (C9E88_013370): alanine racemase [K01775; EC 5.1.1.1]
- murF (C9E88_002600): UDP-N-acetylmuramoyl-tripeptide--D-alanyl-D-alanine ligase [K01929; EC 6.3.2.10]
- C9E88_002595: phospho-N-acetylmuramoyl-pentapeptide-transferase [K01000; EC 2.7.8.13]
- murG (C9E88_004880): undecaprenyldiphospho-muramoylpentapeptide beta-N-acetylglucosaminyltransferase [K02563; EC 2.4.1.227]
